Pathway: ABC transporters - Uncultured Sphingopyxis sp. UC10
KEGG pathway sphu02010
Organism: Uncultured Sphingopyxis sp. UC10 (Prokaryotes > Bacteria > Alphaproteobacteria > Sphingopyxis)
Projected from a reference pathway through KEGG orthologs, so not all of it need apply to this organism.
Class: Environmental Information Processing > Membrane transport

## Interactions and regulation (reference wiring, genes placed by orthology)
* Orthophosphate is linked to the complex of pstB + SPPYR_2199 [pstA] + SPPYR_2198 [pstC] + SPPYR_2197 [pstS] (relation type not given).
* Spermidine/Putrescine is linked to the complex of potG + potB + potC + SPPYR_1776 [potD] (relation type not given).
* Fe3+ is linked to SPPYR_1248 [afuA] (relation type not given).
* Molybdate is linked to the complex of SPPYR_0264 [modC] + modB + modA (relation type not given).
* L-Amino acid is linked to the complex of aapP + aapM + SPPYR_0703 [aapQ] + aapJ (relation type not given).
* Lipoprotein is linked to the complex of lolD + SPPYR_1836 [lolC_E_F] (relation type not given).
* Lipopolysaccharide is linked to the complex of lptB + SPPYR_2993 [lptG] + SPPYR_2992 [lptF] (relation type not given).
* Heme is linked to the complex of ccmA + cycW + ccmC (relation type not given).
* Phospholipid is linked to the complex of SPPYR_2668 [mlaF] + SPPYR_2667 [mlaE] + SPPYR_2669 [mlaD] (relation type not given).

## Genes
* modA (SPPYR_0262): molybdate transporter subunit; periplasmic-binding component of ABC superfamily [K02020]
* modB (SPPYR_0263): molybdate transporter subunit; membrane component of ABC superfamily [K02018]
* SPPYR_0264: ABC transporter related [K02017; EC 7.3.2.5]
* SPPYR_1248: ABC Fe3+ siderophore transporter, periplasmic ligand binding protein [K02012]
* SPPYR_1776: Extracellular solute-binding protein, family 1 [K11069]
* potC (SPPYR_1774): polyamine transporter subunit; membrane component of ABC superfamily [K11070]
* potB (SPPYR_1775): polyamine transporter subunit; membrane component of ABC superfamily [K11071]
* potG (SPPYR_1773): putrescine transporter subunit: ATP-binding component of ABC superfamily [K11072; EC 7.6.2.11]
* SPPYR_2669: Mammalian cell entry related [K02067]
* SPPYR_2667: conserved membrane protein of unknown function [K02066]
* SPPYR_2668: ABC transporter related [K02065]
* SPPYR_2197: putative Phosphate binding protein [K02040]
* SPPYR_2198: Phosphate ABC transporter, permease protein PstC [K02037]
* SPPYR_2199: Phosphate transport system permease protein 2 [K02038]
* pstB (SPPYR_2200): high-affinity phosphate transport protein (ABC superfamily, atp_bind) [K02036; EC 7.3.2.1]
* aapJ (SPPYR_0704): amino-acid transporter subunit; periplasmic-binding component of ABC superfamily [K09969]
* SPPYR_0703: Amino acid ABC transporter permease [K09970]
* aapM (SPPYR_0702): amino-acid transporter subunit; membrane component of ABC superfamily [K09971]
* aapP (SPPYR_0701): amino-acid transporter subunit; ATP-binding component of ABC superfamily [K09972; EC 7.4.2.1]
* SPPYR_1836: Lipoprotein releasing system, transmembrane protein, LolC/E family [K09808]
* lolD (SPPYR_1837): outer membrane-specific lipoprotein transporter subunit; ATP-binding component of ABC superfamily [K09810; EC 7.6.2.-]
* ccmC (SPPYR_1075): heme exporter subunit; membrane component of ABC superfamily [K02195]
* cycW (SPPYR_2357): Heme exporter protein B [K02194]
* ccmA (SPPYR_2356): Cytochrome c biogenesis ATP-binding export protein CcmA [K02193; EC 7.6.2.5]
* SPPYR_2992: Permease YjgP/YjgQ [K07091]
* SPPYR_2993: Permease YjgP/YjgQ [K11720]
* lptB (SPPYR_3741): putative lipopolysaccharide transport protein B: ATP-binding component of ABC superfamily [K06861; EC 7.5.2.5]
* SPPYR_3588: conserved membrane protein of unknown function [K09811]
* ftsE (SPPYR_3587): transporter subunit: ATP-binding component of ABC superfamily [K09812]
* ABCB (SPPYR_3853): ABC transporter B family member 25, mitochondrial [K24821]
* SPPYR_3867: putative type I secretion protein ATP-binding protein [K12541]
* aprD (SPPYR_3698): Alkaline protease secretion ATP-binding protein AprD [K12536]
